Organism: Asparagus officinalis
Source: MapMan bin assignment (PLAZA 5.0)

Genes assigned to this bin (1):
- evm.TU.AsparagusV1_02.5.V1.1

MapMan bin: Protein modification > glycosylation > N-linked glycosylation > dolichol-phosphate biosynthesis > dehydro-dolichyl diphosphate synthase (DPS)
Identifier: 18.1.1.1.2
Parent bin: Protein modification > glycosylation > N-linked glycosylation > dolichol-phosphate biosynthesis
